Organism: Methanococcus maripaludis S2, genome GCF_000011585.1 (Euryarchaeota); 1 of 5 orthologous groups of one pathway present.

- Lpd, Dihydrolipoyl dehydrogenase (COG1249; EC 1.8.1.4): MMP_RS06875 (WP_011171276.1, 384 aa)
Not found in this genome: GcvP1 (COG0403), GcvP2 (COG1003), GcvT (COG0404), GcvH (COG0509)

Pathway or system: Glycine cleavage.
